Organism: Malus domestica
Source: MapMan bin assignment (PLAZA 5.0)

Genes assigned to this bin (5):
MD14G1144700, MD08G1097600, MD16G1144800, MD13G1134200, MD00G1076300

MapMan bin: Protein homeostasis > protein quality control > ER Quality Control (ERQC) machinery > calnexin/calreticulin chaperone system > CNX-CRT cycle > lectin chaperone (CNX)
Identifier: 19.1.1.1.1.1
Parent bin: Protein homeostasis > protein quality control > ER Quality Control (ERQC) machinery > calnexin/calreticulin chaperone system > CNX-CRT cycle
